Organism: Avicennia marina
Source: MapMan bin assignment (PLAZA 5.0)

Genes assigned to this bin (4):
MSTRG.10430, MSTRG.12605, MSTRG.17410, MSTRG.22120

MapMan bin: Protein homeostasis > protein quality control > Hsp90 chaperone system > Hsp90-co-chaperone (P23)
Identifier: 19.1.6.2
Parent bin: Protein homeostasis > protein quality control > Hsp90 chaperone system
